Polyketide sugar unit biosynthesis - Alcaligenes ammonioxydans
KEGG pathway aamm00523
Organism: Alcaligenes ammonioxydans (Prokaryotes > Bacteria > Betaproteobacteria > Alcaligenes)
Derived from the reference map by orthology, which does not show that the pathway is active here.
Class: Metabolism > Metabolism of terpenoids and polyketides

## dTDP-L-Rha biosynthesis, Glc-1P => dTDP-L-Rha (module M00793, complete in this genome)
(1) D-Glucose 1-phosphate => dTDP-glucose. dTTP + D-Glucose 1-phosphate <=> Diphosphate + dTDP-glucose (R02328, EC 2.7.7.24). Catalysed by glucose-1-phosphate thymidylyltransferase: rfbA (FE795_15375).
(2) dTDP-glucose => dTDP-4-oxo-6-deoxy-D-glucose. dTDP-glucose <=> dTDP-4-oxo-6-deoxy-D-glucose + H2O (R06513, EC 4.2.1.46). Catalysed by dTDP-glucose 4,6-dehydratase: rfbB (FE795_15370).
(3) dTDP-4-oxo-6-deoxy-D-glucose <=> dTDP-4-dehydro-beta-L-rhamnose (R06514, EC 5.1.3.13). Catalysed by dTDP-4-dehydrorhamnose 3,5-epimerase: rfbC (FE795_15380).
(4) dTDP-4-dehydro-beta-L-rhamnose => dTDP-L-rhamnose. dTDP-L-rhamnose + NADP+ <=> dTDP-4-dehydro-beta-L-rhamnose + NADPH + H+ (R02777, EC 1.1.1.133). Catalysed by dTDP-4-dehydrorhamnose reductase: rfbD (FE795_15385).

## Modules complete in this genome
  dTDP-L-Rha biosynthesis, Glc-1P => dTDP-L-Rha (M00793)
